Organism: Meiothermus luteus. Proteins placed by automatic annotation (unreviewed entries).

Sub-pathway: phenylpyruvate from prephenate
Step 1 of 1: prephenate dehydratase (EC 4.2.1.51). Genes: pheA (Mlute_01758, A0A399EQM6)
  prephenate + H(+) = 3-phenylpyruvate + CO2 + H2O [RHEA:21648]

Pathway: L-phenylalanine biosynthesis (amino-acid biosynthesis) in Meiothermus luteus.
